Cytoskeleton organisation > actin and tubulin folding > post-CCT Tubulin folding pathway > TFC tubulin folding cofactors > cofactor (TFC-D)
Saccharum spontaneum, MapMan bin assignment (PLAZA 5.0)

Identifier: 20.3.3.1.4
Parent bin: Cytoskeleton organisation > actin and tubulin folding > post-CCT Tubulin folding pathway > TFC tubulin folding cofactors

Genes assigned to this bin (2):
- Sspon.01G0021130-1A
- Sspon.01G0021130-2C
